Gut microbiome atlas model msp_0148c: Citrate cycle (TCA cycle)
Organism: Veillonella infantium (metagenomic species pangenome msp_0148c)
4 reactions.
The model file names no subsystems; reactions are grouped by the subsystem or pathway that their identifiers have in BiGG, VMH, KEGG or MetaCyc, so a group may be only a fragment of its pathway.

1. Pyruvate:carbon-dioxide ligase (ADP-forming) (rxn00250), EC 6.4.1.1
   ATP + Pyruvate + H2CO3 <-> ADP + Phosphate + Oxaloacetate + H+  (cytosol)

2. (S)-Malate hydro-lyase (rxn00799), EC 4.2.1.2
   L-Malate <-> H2O + Fumarate  (cytosol)

3. Succinate:ubiquinone oxidoreductase (rxn06109), EC 1.3.5.1
   Succinate + Q <-> Fumarate + QH2  (cytosol)

4. 2-oxoglutarate:ferredoxin oxidoreductase (decarboxylating) (rxn14048), EC 1.2.7.3
   CoA + 2-Oxoglutarate + 2 Oxidizedferredoxin -> CO2 + 2 H+ + Succinyl-CoA + 2 Reducedferredoxin  (cytosol)